RAB GEFs exchange GTP for GDP on RABs

Organism: Gallus gallus
Source: Reactome R-GGA-8876198

Inferred computationally, by protein orthology, from the curated human pathway; names of forms and residue numbers follow that pathway's proteins.

Evidence (PubMed): 23303910, 14574414, 20466531, 1944536, 25341920, 16855591, 7957092, 8164745, 23898197, 21250943, 8662963, 22694141, 25402849, 27246931, 19603039, 20512138, 18532927, 21330364, 7991565, 8349690, 22251903, 8631982

Parent pathway: Rab regulation of trafficking

Steps, following the curated links (steps without a link are placed after those that make their inputs):

(1) Active AKT phosphorylates DENND1A and DENND1B in response to insulin signaling
Reaction: 2 ATP + DENND1A, DENND1B => p-2S DENND1A, DENND1B + 2 ADP
Takes place in: cytosol
Catalyst: p-T308,S473-AKT1, protein serine/threonine kinase activity (active unit: p-T308,S473-AKT1) (EC 2.7.11.-)
Where:
  DENND1A, DENND1B = any of DENND1A, DENND1B
  p-2S DENND1A, DENND1B = any of phospho-DENND1A, phospho-DENND1B
  phospho-DENND1A: with O-phospho-L-serine at 536, O-phospho-L-serine at 538
  phospho-DENND1B: with 2 x O-phospho-L-serine
  p-T308,S473-AKT1: with O-phospho-L-threonine at 308, O-phospho-L-serine at 473
Evidence (PubMed): 26055712, 22762500, 23684622
Next: step 2

(2) YWHAE dimer binds phosphorylated DENND1 proteins
Reaction: p-2S DENND1A, DENND1B + YWHAE dimer => p-2S-DENND1A,B:YWHAE dimer
Takes place in: cytosol
Where:
  YWHAE dimer = complex of 2 YWHAE
  p-2S-DENND1A,B:YWHAE dimer = complex of p-2S DENND1A, DENND1B, YWHAE dimer
Evidence (PubMed): 26055712, 22762500, 23684622
Next: step 3

(3) DENND1s exchange GTP for GDP on RAB35
Reaction: GTP [cytosol] + GGC-RAB35:GDP:GDIs,CHMs [cytosol] => GGC-RAB35:GTP [recycling endosome membrane] + GDP [cytosol] + GDIs,CHMs [cytosol]
Catalyst: RAB35 GEFs [cytosol], guanyl-nucleotide exchange factor activity
Where:
  GGC-RAB35:GDP:GDIs,CHMs = complex of GGC-RAB35:GDP, GDIs,CHMs
  GGC-RAB35:GDP = complex of GDP, GGC-RAB35
  GGC-RAB35: with S-geranylgeranyl-L-cysteine at 200, S-geranylgeranyl-L-cysteine at 201
  GDIs,CHMs = any of CHM, GDI1
  GGC-RAB35:GTP = complex of GTP, GGC-RAB35
  RAB35 GEFs = any of DENND1A, DENND1B, p-2S-DENND1A,B:YWHAE dimer
Evidence (PubMed): 22065758, 16950109, 20937701, 22072793, 17562788, 27246931, 21706022, 21458671, 20154091, 21330364, 27329675, 20159556, 19729655, 18354496, 21951725, 22762500, 20404108, 23684622

(4) p-ULK1 phosphorylates DENND3
Reaction: DENND3 + 2 ATP => 2 ADP + phospho-DENND3
Takes place in: cytosol
Catalyst: phospho-ULK1 {O-phospho-L-threonine at 180, O-phospho-L-serine at 317, O-phospho-L-serine at 467, O-phospho-L-serine at 556, O-phospho-L-threonine at 575, O-phospho-L-serine at 638}, protein serine/threonine kinase activity (EC 2.7.11.-)
Where:
  phospho-DENND3: with O-phospho-L-serine at 472, O-phospho-L-serine at 490
Evidence (PubMed): 26434594, 21718402, 24719330, 25925668, 20937701, 23147242, 23295650, 26177209, 23478338
Follows, from another pathway: Thr-180 of ULK1 is phosphorylated (in Macroautophagy)
Next: step 5

(5) DENND3 exchanges GTP for GDP on RAB12
Reaction: GTP [cytosol] + GCC-RAB12:GDP:GDIs,CHMs [cytosol] => GGC-RAB12:GTP [recycling endosome membrane] + GDP [cytosol] + GDIs,CHMs [cytosol]
Catalyst: DENND3 [cytosol], guanyl-nucleotide exchange factor activity
Where:
  GCC-RAB12:GDP:GDIs,CHMs = complex of GGC-RAB12:GDP, GDIs,CHMs
  GGC-RAB12:GDP = complex of GGC-RAB12, GDP
  GGC-RAB12: with S-geranylgeranyl-L-cysteine at 243, S-geranylgeranyl-L-cysteine at 244
  GGC-RAB12:GTP = complex of GTP, GGC-RAB12
  DENND3 = any of phospho-DENND3, DENND3
Evidence (PubMed): 21718402, 26434594, 24719330, 23357852, 20937701, 25925668, 25341920, 26177209, 23478338, 27246931

(6) RAB5 GEFs exchange GTP for GDP on RAB5
Reaction: GGC-RAB5:GDP:GDIs,CHMs [cytosol] + GTP [cytosol] => GGC-RAB5:GTP [early endosome membrane] + GDP [cytosol] + GDIs,CHMs [cytosol]
Catalyst: RAB5 GEFs [cytosol], guanyl-nucleotide exchange factor activity
Where:
  GGC-RAB5:GDP:GDIs,CHMs = complex of GGC-RAB5:GDP, GDIs,CHMs
  GGC-RAB5:GDP = complex of GGC-RAB5, GDP
  GGC-RAB5 = any of GGC-RAB5A (RCJMB04_24h4), GGC-RAB5B, GGC-RAB5C
  GGC-RAB5A (RCJMB04_24h4): with S-geranylgeranyl-L-cysteine at 212, S-geranylgeranyl-L-cysteine at 213
  GGC-RAB5B: with S-geranylgeranyl-L-cysteine at 212, S-geranylgeranyl-L-cysteine at 213
  GGC-RAB5C: with S-geranylgeranyl-L-cysteine at 213, S-geranylgeranyl-L-cysteine at 214
  GGC-RAB5:GTP = complex of GTP, GGC-RAB5
  RAB5 GEFs = any of GAPVD1, RIN2, RIN3, ALS2 dimer, ALS2CL dimer, RABGEF1
  ALS2 dimer = complex of 2 ALS2
  ALS2CL dimer = complex of 2 ALS2L
Evidence (PubMed): 11703925, 21586568, 16410077, 21445324, 15388334, 1900457, 25341920, 22622570, 1516130, 17239822, 27246931, 12427552, 9323142, 10818110, 12972505, 2115402, 15247254

(7) RAB9 GEFs exchange GTP for GDP on RAB9
Reaction: GGC-RAB9:GDP:GDIs,CHMs [cytosol] + GTP [cytosol] => GGC-RAB9:GTP [trans-Golgi network membrane] + GDP [cytosol] + GDIs,CHMs [cytosol]
Catalyst: RAB9 GEFs [cytosol], guanyl-nucleotide exchange factor activity
Where:
  GGC-RAB9:GDP:GDIs,CHMs = complex of GGC-RAB9:GDP, GDIs,CHMs
  GGC-RAB9:GDP = complex of GGC-RAB9, GDP
  GGC-RAB9 = any of GGC-RAB9A (RCJMB04_1p1), GGC-RAB9B
  GGC-RAB9A (RCJMB04_1p1): with S-geranylgeranyl-L-cysteine at 200, S-geranylgeranyl-L-cysteine at 201
  GGC-RAB9B: with S-geranylgeranyl-L-cysteine at 200, S-geranylgeranyl-L-cysteine at 201
  GGC-RAB9:GTP = complex of GTP, GGC-RAB9
  RAB9 GEFs = any of DENND2A, DENND2B, DENND2C, DENND2D
Evidence (PubMed): 21421921, 9590177, 19490898, 20937701, 19620288, 25341920, 18367545, 25343031, 27246931

(8) RAB3 GEFs exchange GTP for GDP on RAB3A
Reaction: GGC-RAB3A:GDP:GDIs,CHMs [cytosol] + GTP [cytosol] => GGC-RAB3A:GTP [secretory granule membrane] + GDP [cytosol] + GDIs,CHMs [cytosol]
Catalyst: RAB3 GEFs [cytosol], guanyl-nucleotide exchange factor activity
Where:
  GGC-RAB3A:GDP:GDIs,CHMs = complex of GDIs,CHMs, GGC-RAB3A:GDP
  GGC-RAB3A:GDP = complex of GGC-RAB3A, GDP
  GGC-RAB3A: with S-geranylgeranyl-L-cysteine at 218, S-geranylgeranyl-L-cysteine at 220
  GGC-RAB3A:GTP = complex of GTP, GGC-RAB3A
  RAB3 GEFs = any of RAB3IL1, MADD
Evidence (PubMed): 16571673, 20937701, 8144603, 7911226, 11516400, 25341920, 12244319, 9020086, 1845915, 21776405, 9136770, 27246931

(9) RAB8 GEFs exchange GTP for GDP on RAB8
Reaction: GTP [cytosol] + GGC-RAB8:GDP:GDIs,CHMs [cytosol] => GGC-RAB8:GTP [trans-Golgi network membrane] + GDP [cytosol] + GDIs,CHMs [cytosol]
Catalyst: RAB8 GEFs [cytosol], guanyl-nucleotide exchange factor activity
Where:
  GGC-RAB8:GDP:GDIs,CHMs = complex of GGC-RAB8:GDP, GDIs,CHMs
  GGC-RAB8:GDP = complex of GGC-RAB8, GDP
  GGC-RAB8 = any of GGC-RAB8A, GGC-RAB8B
  GGC-RAB8A: with S-geranylgeranyl-L-cysteine at 204
  GGC-RAB8B: with S-geranylgeranyl-L-cysteine at 204
  GGC-RAB8:GTP = complex of GTP, GGC-RAB8
  RAB8 GEFs = any of RAB3IP, RAB3IL1
Evidence (PubMed): 20937701, 22983554, 22653444, 25341920, 18701652, 21273506, 12221131, 17574030, 21216617, 27246931, 24296415, 20308558, 17646400, 21041651, 8408203, 22365832, 22433857, 17208202

(10) DENND4s exchange GTP for GDP on RAB10
Reaction: GTP [cytosol] + GGC-RAB10:GDP:GDIs,CHMs [cytosol] => GGC-RAB10:GTP [cytoplasmic vesicle membrane] + GDP [cytosol] + GDIs,CHMs [cytosol]
Catalyst: DENND4s [cytosol], guanyl-nucleotide exchange factor activity
Where:
  GGC-RAB10:GDP:GDIs,CHMs = complex of GGC-RAB10:GDP, GDIs,CHMs
  GGC-RAB10:GDP = complex of GGC-RAB10, GDP
  GGC-RAB10: with S-geranylgeranyl-L-cysteine at 199, S-geranylgeranyl-L-cysteine at 200
  GGC-RAB10:GTP = complex of GGC-RAB10, GTP
  DENND4s = any of DENND4A, DENND4C
Evidence (PubMed): 23263280, 7688123, 20937701, 18076383, 22908308, 17132146, 25341920, 16641372, 23713133, 27246931

(11) MON1:CCZ1 exchanges GTP for GDP on RAB7
Reaction: GTP [cytosol] + GGC-RAB7:GDP:GDIs,CHMs [cytosol] => GGC-RAB7:GTP [lysosomal membrane] + GDP [cytosol] + GDIs,CHMs [cytosol]
Catalyst: MON1:CCZ1 [cytosol], guanyl-nucleotide exchange factor activity
Where:
  GGC-RAB7:GDP:GDIs,CHMs = complex of GGC-RAB7:GDP, GDIs,CHMs
  GGC-RAB7:GDP = complex of GDP, GGC-RAB7
  GGC-RAB7 = any of GGC-RAB7A, GGC-RAB7B
  GGC-RAB7A: with S-geranylgeranyl-L-cysteine at 205, S-geranylgeranyl-L-cysteine at 221
  GGC-RAB7B: with S-geranylgeranyl-L-cysteine at 198, S-geranylgeranyl-L-cysteine at 199
  GGC-RAB7:GTP = complex of GTP, GGC-RAB7
  MON1:CCZ1 = complex of CCZ1, Homologues of MON1A
  Homologues of MON1A = any of MON1A
Evidence (PubMed): 20797862, 12944476, 20434987, 23220125, 25341920, 9020161, 20305638, 23645161, 15138286, 8522602, 20851765, 11179213, 27246931, 12364329, 23084991, 23351085, 2115402, 21683469

(12) HPS1:HPS4 exchange GTP for GDP on RAB32 and RAB38
Reaction: GTP [cytosol] + RAB32,RAB38:GDP:GDIs,CHMs [cytosol] => GDP [cytosol] + GDIs,CHMs [cytosol] + RAB32,RAB38:GTP [melanosome membrane]
Catalyst: HPS1:HPS4 [cytosol], guanyl-nucleotide exchange factor activity
Where:
  RAB32,RAB38:GDP:GDIs,CHMs = complex of GDIs,CHMs, RAB32,RAB38:GDP
  RAB32,RAB38:GDP = complex of GDP, GGC-RAB32
  GGC-RAB32: with S-geranylgeranyl-L-cysteine at 224, S-geranylgeranyl-L-cysteine at 225
  RAB32,RAB38:GTP = complex of GTP, GGC-RAB32
  HPS1:HPS4 = complex of HPS4, HPS1
Evidence (PubMed): 17671165, 17043139, 22171327, 23247405, 11917121, 21187289, 23084991, 19403694, 22511774, 18477474, 27246931

(13) DENND5A,B exchange GTP for GDP on RAB39
Reaction: GGC-RAB39:GDP:GDIs,CHMs [cytosol] + GTP [cytosol] => GDP [cytosol] + GDIs,CHMs [cytosol] + GGC-RAB39:GTP [Golgi membrane]
Catalyst: DENND5A,B [cytosol], guanyl-nucleotide exchange factor activity
Where:
  GGC-RAB39:GDP:GDIs,CHMs = complex of GGC-RAB39:GDP, GDIs,CHMs
  GGC-RAB39:GDP = complex of GGC-RAB39, GDP
  GGC-RAB39 = any of GGC-RAB39A, GGC-RAB39B
  GGC-RAB39A: with S-geranylgeranyl-L-cysteine at 215, S-geranylgeranyl-L-cysteine at 217
  GGC-RAB39B: with S-geranylgeranyl-L-cysteine at 211, S-geranylgeranyl-L-cysteine at 213
  GGC-RAB39:GTP = complex of GTP, GGC-RAB39
  DENND5A,B = any of DENND5A, DENND5B
Evidence (PubMed): 20159109, 23839779, 20937701, 22581368, 12684051, 23239882

(14) RAB21 GEFs exchange GTP for GDP on RAB21
Reaction: GGC-RAB21:GDP:GDIs,CHMs [cytosol] + GTP [cytosol] => GGC-RAB21:GTP [early endosome membrane] + GDP [cytosol] + GDIs,CHMs [cytosol]
Catalyst: RAB21 GEFs [cytosol], guanyl-nucleotide exchange factor activity
Where:
  GGC-RAB21:GDP:GDIs,CHMs = complex of GGC-RAB21:GDP, GDIs,CHMs
  GGC-RAB21:GDP = complex of GDP, GGC-RAB21
  GGC-RAB21: with S-geranylgeranyl-L-cysteine at 221, S-geranylgeranyl-L-cysteine at 222
  GGC-RAB21:GTP = complex of GTP, GGC-RAB21
  RAB21 GEFs = any of ANKRD27, SBF1, SBF2
Evidence (PubMed): 22171327, 16754960, 26925400, 19745841, 22705394, 15561770, 25648148, 27103185, 22648168, 16525121, 18804435, 27246931

(15) MADD exchanges GTP for GDP on RAB27
Reaction: GTP [cytosol] + GGC-RAB27:GDP:GDIs,CHMs [cytosol] => GDP [cytosol] + GDIs,CHMs [cytosol] + GGC-RAB27A:GTP [melanosome membrane]
Catalyst: MADD [cytosol], guanyl-nucleotide exchange factor activity
Where:
  GGC-RAB27:GDP:GDIs,CHMs = complex of GGC-RAB27A:GDP, GDIs,CHMs
  GGC-RAB27A:GDP = complex of GDP, GGC-RAB27A
  GGC-RAB27A: with S-geranylgeranyl-L-cysteine at 219, S-geranylgeranyl-L-cysteine at 221
  GGC-RAB27A:GTP = complex of GTP, GGC-RAB27A
Evidence (PubMed): 21554507, 23678941, 16571673, 18559336, 20937701, 16880209

(16) RIC1-RGP1 exchanges GTP for GDP on RAB6
Reaction: GTP [cytosol] + GGC-RAB6:GDP:GDIs,CHMs [cytosol] => GGC-RAB6:GTP [trans-Golgi network membrane] + GDP [cytosol] + GDIs,CHMs [cytosol]
Catalyst: RIC1:RGP1 [cytosol], guanyl-nucleotide exchange factor activity
Where:
  GGC-RAB6:GDP:GDIs,CHMs = complex of GGC-RAB6:GDP, GDIs,CHMs
  GGC-RAB6:GDP = complex of GGC-RAB6A, GDP
  GGC-RAB6A: with S-geranylgeranyl-L-cysteine at 206, S-geranylgeranyl-L-cysteine at 208
  GGC-RAB6:GTP = complex of GTP, GGC-RAB6A
  RIC1:RGP1 = complex of RGP1, RIC1
Evidence (PubMed): 21183348, 15878329, 19109890, 21421921, 11689439, 19620288, 23091056, 25341920, 18367545, 10990452, 27246931

Participating genes (53): AKT1, ALS2, ALS2L, ANKRD27, CCZ1, CHM, DENND1A, DENND1B, DENND2A, DENND2B, DENND2C, DENND2D, DENND3, DENND4A, DENND4C, DENND5A, DENND5B, GAPVD1, GDI1, HPS1, HPS4, MADD, MON1A, RAB10, RAB12, RAB21, RAB27A, RAB32, RAB35, RAB39A, RAB39B, RAB3A, RAB3IL1, RAB3IP, RAB5B, RAB5C, RAB6A, RAB7A, RAB7B, RAB8A, RAB8B, RAB9B, RABGEF1, RCJMB04_1p1, RCJMB04_24h4, RGP1, RIC1, RIN2, RIN3, SBF1, SBF2, ULK1, YWHAE